One subsystem of AGORA2 Parabacteroides distasonis ERR2221129, a genome-scale metabolic model of Parabacteroides distasonis ERR2221129, version 2.01: 5 reactions and 12 genes.
Reactions are grouped by the subsystem they have in other AGORA2 strains.

1. Myo-Inositol 1-Phosphatase, EC 3.1.3.25
   H2O + 1D-myo-inositol 1-phosphate(2-) -> myo-inositol + phosphate  (cytoplasm)
   Genes: ERR2221129.contigs.RAST.CDS.370 or ERR2221129.contigs.RAST.CDS.3198

2. inositol 2 dehydrogenase, EC 1.1.1.18
   myo-inositol + NAD+ -> 2-Inosose + H+ + NADH  (cytoplasm)
   Genes: ERR2221129.contigs.RAST.CDS.249 or ERR2221129.contigs.RAST.CDS.2008 or ERR2221129.contigs.RAST.CDS.1627 or ERR2221129.contigs.RAST.CDS.2022 or ERR2221129.contigs.RAST.CDS.2005 or ERR2221129.contigs.RAST.CDS.1660 or ERR2221129.contigs.RAST.CDS.4393 or ERR2221129.contigs.RAST.CDS.2917

3. 2-Inosose dehydratase, EC 4.2.1.44
   2-Inosose -> D-2,3-Diketo 4-deoxy-epi-inositol + H2O  (cytoplasm)
   Genes: ERR2221129.contigs.RAST.CDS.2441 or ERR2221129.contigs.RAST.CDS.1659

4. Myo-Inositol 3-Phosphatase, EC 3.1.3.25
   H2O + 1D-myo-inositol 3-phosphate(2-) -> myo-inositol + phosphate  (cytoplasm)
   Genes: ERR2221129.contigs.RAST.CDS.3198 or ERR2221129.contigs.RAST.CDS.370

5. Myo-Inositol 4-Phosphatase, EC 3.1.3.25
   H2O + 1D-myo-inositol 4-phosphate(2-) -> myo-inositol + phosphate  (cytoplasm)
   Genes: ERR2221129.contigs.RAST.CDS.3198 or ERR2221129.contigs.RAST.CDS.370

Genes: ERR2221129.contigs.RAST.CDS.2441, ERR2221129.contigs.RAST.CDS.1659, ERR2221129.contigs.RAST.CDS.249, ERR2221129.contigs.RAST.CDS.2008, ERR2221129.contigs.RAST.CDS.1627, ERR2221129.contigs.RAST.CDS.2022, ERR2221129.contigs.RAST.CDS.2005, ERR2221129.contigs.RAST.CDS.1660, ERR2221129.contigs.RAST.CDS.4393, ERR2221129.contigs.RAST.CDS.2917, ERR2221129.contigs.RAST.CDS.370, ERR2221129.contigs.RAST.CDS.3198

Subsystem: Inositol phosphate metabolism